Organism: Altererythrobacter epoxidivorans. Proteins placed by automatic annotation (unreviewed entries).

Member: glutathione gamma-glutamate hydrolase (EC 3.4.19.13); gamma-glutamyltransferase (EC 2.3.2.2). Genes: AMC99_02505 (A0A0M4M6D5)
  glutathione + H2O = L-cysteinylglycine + L-glutamate [RHEA:28807]
  an N-terminal (5-L-glutamyl)-[peptide] + an alpha-amino acid = 5-L-glutamyl amino acid + an N-terminal L-alpha-aminoacyl-[peptide] [RHEA:23904]
  an S-substituted glutathione + H2O = an S-substituted L-cysteinylglycine + L-glutamate [RHEA:59468]

Pathway: glutathione metabolism (sulfur metabolism) in Altererythrobacter epoxidivorans.
